EMBL GEMs Sulfitobacter pontiacus DSM 10014: Glycine, serine, alanine, and threonine metabolism
Organism: Sulfitobacter pontiacus DSM 10014
4 reactions and 4 genes.
The model file names no subsystems; reactions are grouped by the subsystem or pathway that their identifiers have in BiGG, VMH, KEGG or MetaCyc, so a group may be only a fragment of its pathway.

reaction | equation | compartment | EC | gene rule | PMID
GLYATi: Glycine C acetyltransferase  irreversible | L-2-Amino-3-oxobutanoate + Coenzyme A => Acetyl-CoA + Glycine | cytosol | 2.3.1.37 | AB1495_RS04225 [WP_064215849_1] | -
HSDx | L-Homoserine + Nicotinamide adenine dinucleotide <=> L-Aspartate 4-semialdehyde + H+ + Nicotinamide adenine dinucleotide - reduced | cytosol | 1.1.1.3 | AB1495_RS11340 [WP_074635663_1] | -
THRA2i: L-allo-Threonine Aldolase | L-Allo-threonine => Acetaldehyde + Glycine | cytosol | 4.1.2.5 | glyA [WP_074634686_1] or AB1495_RS02705 [WP_074634708_1] | -
THRAi: Threonine aldolase | L-Threonine => Acetaldehyde + Glycine | cytosol | 4.1.2.5 | glyA [WP_074634686_1] or AB1495_RS02705 [WP_074634708_1] | -